Transport, Inner Membrane in Xenorhabdus japonica DSM 16522 (part 2 of 2)
Subsystem of EMBL GEMs Xenorhabdus japonica DSM 16522, a genome-scale metabolic model of Xenorhabdus japonica DSM 16522. It holds 228 reactions and 105 genes.
The model file names no subsystems; reactions are grouped by the subsystem or pathway that their identifiers have in BiGG, VMH, KEGG or MetaCyc, so a group may be only a fragment of its pathway.

- H+ [periplasm] + L-Isoleucine [periplasm] <=> H+ [cytosol] + L-Isoleucine [cytosol]. L-isoleucine reversible transport via proton symport (periplasm), encoded by WP_092517123.1.
- H+ [cytosol] + Indole [cytosol] => H+ [periplasm] + Indole [periplasm]. Indole transport via proton symport, irreversible (periplasm), encoded by WP_092517000.1 or (WP_092516999.1 and WP_092517330.1) or (WP_092516999.1 and WP_092517330.1 and WP_092517592.1) or (WP_092517330.1 and WP_092517592.1 and WP_092520646.1).
- Myo-Inositol [periplasm] + Sodium [periplasm] => Myo-Inositol [cytosol] + Sodium [cytosol]. Na+/myo-inositol symporter (periplasm), encoded by WP_092517898.1.
- ATP [cytosol] + H2O [cytosol] + Isethionic acid [periplasm] => ADP [cytosol] + H+ [cytosol] + Isethionic acid [cytosol] + Phosphate [cytosol]. Isethionate transport via ABC system (periplasm), no gene assigned.
- ATP [cytosol] + H2O [cytosol] + KDO(2)-lipid IV(A) [cytosol] => ADP [cytosol] + H+ [cytosol] + Phosphate [cytosol] + KDO(2)-lipid IV(A) [periplasm]. KDO(2)-lipid IV A transport via ABC system (periplasm), encoded by WP_092518069.1 or WP_092518924.1.
- L-alanine-D-glutamate [periplasm] + H+ [periplasm] => L-alanine-D-glutamate [cytosol] + H+ [cytosol]. L-alanyl-D-glutamate transport in via proton symport (periplasm), encoded by WP_092521227.1 or WP_092521398.1.
- L-alanine-L-glutamate [periplasm] + H+ [periplasm] => L-alanine-L-glutamate [cytosol] + H+ [cytosol]. L-alanyl-L-glutamate transport in via proton symport (periplasm), encoded by WP_092521227.1 or WP_092521398.1.
- H+ [periplasm] + L-Leucine [periplasm] <=> H+ [cytosol] + L-Leucine [cytosol]. L-leucine reversible transport via proton symport (periplasm), encoded by WP_092517123.1.
- H+ [periplasm] + Lipoate [periplasm] => H+ [cytosol] + Lipoate [cytosol]. Lipoate transport via proton symport (periplasm), no gene assigned.
- H+ [periplasm] + L-Lactate [periplasm] <=> H+ [cytosol] + L-Lactate [cytosol]. L-lactate reversible transport via proton symport (periplasm), encoded by WP_092519566.1 or WP_092521408.1.
- 3 H+ [periplasm] + L-Malate [periplasm] => 3 H+ [cytosol] + L-Malate [cytosol]. Malate transport via proton symport (3 H) (periplasm), encoded by WP_092517258.1 or WP_092518704.1.
- ATP [cytosol] + H2O [cytosol] + Maltose [periplasm] => ADP [cytosol] + H+ [cytosol] + Maltose [cytosol] + Phosphate [cytosol]. Maltose transport via ABC system (periplasm) (EC 3.6.3.19), encoded by WP_092519805.1 and WP_092519806.1 and WP_092519807.1 and WP_092519808.1.
- ATP [cytosol] + H2O [cytosol] + Maltohexaose [periplasm] => ADP [cytosol] + H+ [cytosol] + Maltohexaose [cytosol] + Phosphate [cytosol]. Maltohexaose transport via ABC system (periplasm), encoded by WP_092519805.1 and WP_092519806.1 and WP_092519807.1 and WP_092519808.1.
- ATP [cytosol] + H2O [cytosol] + Maltopentaose [periplasm] => ADP [cytosol] + H+ [cytosol] + Maltopentaose [cytosol] + Phosphate [cytosol]. Maltopentaose transport via ABC system (periplasm), encoded by WP_092519805.1 and WP_092519806.1 and WP_092519807.1 and WP_092519808.1.
- ATP [cytosol] + H2O [cytosol] + Maltotriose [periplasm] => ADP [cytosol] + H+ [cytosol] + Maltotriose [cytosol] + Phosphate [cytosol]. Maltotriose transport via ABC system (periplasm) (EC 3.6.3), encoded by WP_092519805.1 and WP_092519806.1 and WP_092519807.1 and WP_092519808.1.
- ATP [cytosol] + H2O [cytosol] + Maltotetraose [periplasm] => ADP [cytosol] + H+ [cytosol] + Maltotetraose [cytosol] + Phosphate [cytosol]. Maltotetraose transport via ABC system (periplasm) (EC 3.6.3), encoded by WP_092519805.1 and WP_092519806.1 and WP_092519807.1 and WP_092519808.1.
- 2 Phosphate [cytosol] + D-Mannose 6-phosphate [periplasm] => D-Mannose 6-phosphate [cytosol] + 2 Phosphate [periplasm]. Mannose-6-phosphate transport via phosphate antiport (periplasm), encoded by WP_092517378.1.
- Phosphoenolpyruvate [cytosol] + 2(alpha-D-Mannosyl)-D-glycerate [periplasm] => 2(alpha-D-Mannosyl-6-phosphate)-D-glycerate [cytosol] + Pyruvate [cytosol]. 2-O-alpha-mannosyl-D-glycerate transport via PEP:Pyr PTS (periplasm), encoded by WP_092518307.1 and WP_092519056.1 and WP_092519057.1.
- Phosphoenolpyruvate [cytosol] + D-Mannose [periplasm] => D-Mannose 6-phosphate [cytosol] + Pyruvate [cytosol]. D-mannose transport via PEP:Pyr PTS (periplasm), encoded by (WP_092517404.1 and WP_092517407.1 and WP_092517519.1 and WP_092519056.1) or (WP_092517404.1 and WP_092517407.1 and WP_092517519.1 and WP_092519056.1 and WP_092519057.1).
- Melibiose [cytosol] + H+ [periplasm] => H+ [cytosol] + Melibiose [periplasm]. Melibiose transport in via antiport (periplasm), encoded by WP_092517324.1.
- Methanol [periplasm] <=> Methanol [cytosol]. Methanol reversible transport via diffusion (periplasm), spontaneous (no gene).
- ATP [cytosol] + H2O [cytosol] + L-Methionine [periplasm] => ADP [cytosol] + H+ [cytosol] + L-Methionine [cytosol] + Phosphate [cytosol]. L-methionine transport via ABC system (periplasm), encoded by (WP_092517755.1 and WP_092517757.1) or (WP_092517754.1 and WP_092517755.1 and WP_092517757.1).
- ATP [cytosol] + H2O [cytosol] + L-Methionine Sulfoxide [periplasm] => ADP [cytosol] + H+ [cytosol] + L-Methionine Sulfoxide [cytosol] + Phosphate [cytosol]. L-methionine S-oxide transport via ABC system (periplasm), no gene assigned.
- ATP [cytosol] + H2O [cytosol] + L-methionine-R-sulfoxide [periplasm] => ADP [cytosol] + H+ [cytosol] + L-methionine-R-sulfoxide [cytosol] + Phosphate [cytosol]. L-methionine R-oxide transport via ABC system (periplasm), no gene assigned.
- ATP [cytosol] + H2O [cytosol] + Methanesulfonate [periplasm] => ADP [cytosol] + H+ [cytosol] + Methanesulfonate [cytosol] + Phosphate [cytosol]. Methanesulfonate transport via ABC system (periplasm), no gene assigned.
- Nicotinate [periplasm] => Nicotinate [cytosol]. Nicotinic acid uptake (periplasm), no gene assigned.
- NMN [periplasm] => NMN [cytosol]. NMN permease (periplasm), encoded by WP_092517984.1.
- 2 H+ [periplasm] + Oxaloacetate [periplasm] => 2 H+ [cytosol] + Oxaloacetate [cytosol]. Oxaloacetate transport via proton symport 2 H  periplasm, encoded by WP_092520454.1.
- ATP [cytosol] + H2O [cytosol] + 1,2-didodecanoyl-sn-glycerol 3-phosphate [cytosol] => ADP [cytosol] + H+ [cytosol] + Phosphate [cytosol] + 1,2-didodecanoyl-sn-glycerol 3-phosphate [periplasm]. Phosphatidate transport via ABC system (n-C12:0, periplasm), encoded by WP_092518069.1 or WP_092518924.1.
- ATP [cytosol] + H2O [cytosol] + 1,2-ditetradecanoyl-sn-glycerol 3-phosphate [cytosol] => ADP [cytosol] + H+ [cytosol] + Phosphate [cytosol] + 1,2-ditetradecanoyl-sn-glycerol 3-phosphate [periplasm]. Phosphatidate transport via ABC system (n-C14:0, periplasm), encoded by WP_092518069.1 or WP_092518924.1.
- ATP [cytosol] + H2O [cytosol] + 1,2-ditetradec-7-enoyl-sn-glycerol 3-phosphate [cytosol] => ADP [cytosol] + H+ [cytosol] + Phosphate [cytosol] + 1,2-ditetradec-7-enoyl-sn-glycerol 3-phosphate [periplasm]. Phosphatidate transport via ABC system (n-C14:1, periplasm), encoded by WP_092518069.1 or WP_092518924.1.
- ATP [cytosol] + H2O [cytosol] + 1,2-dihexadecanoyl-sn-glycerol 3-phosphate [cytosol] => ADP [cytosol] + H+ [cytosol] + Phosphate [cytosol] + 1,2-dihexadecanoyl-sn-glycerol 3-phosphate [periplasm]. Phosphatidate transport via ABC system (n-C16:0, periplasm), encoded by WP_092518069.1 or WP_092518924.1.
- ATP [cytosol] + H2O [cytosol] + 1,2-dihexadec-9-enoyl-sn-glycerol 3-phosphate [cytosol] => ADP [cytosol] + H+ [cytosol] + Phosphate [cytosol] + 1,2-dihexadec-9-enoyl-sn-glycerol 3-phosphate [periplasm]. Phosphatidate transport via ABC system (n-C16:1, periplasm), encoded by WP_092518069.1 or WP_092518924.1.
- ATP [cytosol] + H2O [cytosol] + 1,2-dioctadecanoyl-sn-glycerol 3-phosphate [cytosol] => ADP [cytosol] + H+ [cytosol] + Phosphate [cytosol] + 1,2-dioctadecanoyl-sn-glycerol 3-phosphate [periplasm]. Phosphatidate transport via ABC system (n-C18:0, periplasm), encoded by WP_092518069.1 or WP_092518924.1.
- ATP [cytosol] + H2O [cytosol] + 1,2-dioctadec-11-enoyl-sn-glycerol 3-phosphate [cytosol] => ADP [cytosol] + H+ [cytosol] + Phosphate [cytosol] + 1,2-dioctadec-11-enoyl-sn-glycerol 3-phosphate [periplasm]. Phosphatidate transport via ABC system (n-C18:1, periplasm), encoded by WP_092518069.1 or WP_092518924.1.
- H+ [periplasm] + Phenylacetaldehyde [periplasm] <=> H+ [cytosol] + Phenylacetaldehyde [cytosol]. Phenylacetaldehyde reversible transport via proton symport (periplasm), no gene assigned.
- Sodium [periplasm] + Phenylacetic acid [periplasm] <=> Sodium [cytosol] + Phenylacetic acid [cytosol]. Phenylacetic acid transport via sodium symport MSF, no gene assigned.
- ATP [cytosol] + H2O [cytosol] + Phosphatidylethanolamine (didodecanoyl, n-C12:0) [cytosol] => ADP [cytosol] + H+ [cytosol] + Phosphate [cytosol] + Phosphatidylethanolamine (didodecanoyl, n-C12:0) [periplasm]. Phosphatidylethanolamine transport via ABC system (n-C12:0, periplasm), encoded by WP_092518069.1 or WP_092518924.1 or WP_092519986.1.
- ATP [cytosol] + H2O [cytosol] + Phosphatidylethanolamine (ditetradecanoyl, n-C14:0) [cytosol] => ADP [cytosol] + H+ [cytosol] + Phosphate [cytosol] + Phosphatidylethanolamine (ditetradecanoyl, n-C14:0) [periplasm]. Phosphatidylethanolamine transport via ABC system (n-C14:0, periplasm), encoded by WP_092518069.1 or WP_092518924.1.
- ATP [cytosol] + H2O [cytosol] + Phosphatidylethanolamine (ditetradec-7-enoyl, n-C14:1) [cytosol] => ADP [cytosol] + H+ [cytosol] + Phosphate [cytosol] + Phosphatidylethanolamine (ditetradec-7-enoyl, n-C14:1) [periplasm]. Phosphatidylethanolamine transport via ABC system (n-C14:1, periplasm), encoded by WP_092518069.1 or WP_092518924.1.
- ATP [cytosol] + H2O [cytosol] + Phosphatidylethanolamine (dihexadecanoyl, n-C16:0) [cytosol] => ADP [cytosol] + H+ [cytosol] + Phosphate [cytosol] + Phosphatidylethanolamine (dihexadecanoyl, n-C16:0) [periplasm]. Phosphatidylethanolamine transport via ABC system (n-C16:0, periplasm), encoded by WP_092518069.1 or WP_092518924.1 or WP_092519986.1.
- ATP [cytosol] + H2O [cytosol] + Phosphatidylethanolamine (dihexadec-9enoyl, n-C16:1) [cytosol] => ADP [cytosol] + H+ [cytosol] + Phosphate [cytosol] + Phosphatidylethanolamine (dihexadec-9enoyl, n-C16:1) [periplasm]. Phosphatidylethanolamine transport via ABC system (n-C16:1, periplasm), encoded by WP_092518069.1 or WP_092518924.1 or WP_092519986.1.
- ATP [cytosol] + H2O [cytosol] + Phosphatidylethanolamine (dioctadecanoyl, n-C18:0) [cytosol] => ADP [cytosol] + H+ [cytosol] + Phosphate [cytosol] + Phosphatidylethanolamine (dioctadecanoyl, n-C18:0) [periplasm]. Phosphatidylethanolamine transport via ABC system (n-C18:0, periplasm), encoded by WP_092518069.1 or WP_092518924.1 or WP_092519986.1.
- ATP [cytosol] + H2O [cytosol] + Phosphatidylethanolamine (dioctadec-11-enoyl, n-C18:1) [cytosol] => ADP [cytosol] + H+ [cytosol] + Phosphate [cytosol] + Phosphatidylethanolamine (dioctadec-11-enoyl, n-C18:1) [periplasm]. Phosphatidylethanolamine transport via ABC system (n-C18:1, periplasm), encoded by WP_092518069.1 or WP_092518924.1 or WP_092519986.1.
- ATP [cytosol] + H2O [cytosol] + Phosphatidylglycerol (didodecanoyl, n-C12:0) [cytosol] => ADP [cytosol] + H+ [cytosol] + Phosphate [cytosol] + Phosphatidylglycerol (didodecanoyl, n-C12:0) [periplasm]. Phosphatidylglycerol transport via ABC system (n-C12:0, periplasm), encoded by WP_092518069.1 or WP_092518924.1.
- ATP [cytosol] + H2O [cytosol] + Phosphatidylglycerol (ditetradecanoyl, n-C14:0) [cytosol] => ADP [cytosol] + H+ [cytosol] + Phosphate [cytosol] + Phosphatidylglycerol (ditetradecanoyl, n-C14:0) [periplasm]. Phosphatidylglycerol transport via ABC system (n-C14:0, periplasm), encoded by WP_092518069.1 or WP_092518924.1.
- ATP [cytosol] + H2O [cytosol] + Phosphatidylglycerol (ditetradec-7-enoyl, n-C14:1) [cytosol] => ADP [cytosol] + H+ [cytosol] + Phosphate [cytosol] + Phosphatidylglycerol (ditetradec-7-enoyl, n-C14:1) [periplasm]. Phosphatidylglycerol transport via ABC system (n-C14:1, periplasm), encoded by WP_092518069.1 or WP_092518924.1.
- ATP [cytosol] + H2O [cytosol] + Phosphatidylglycerol (dihexadecanoyl, n-C16:0) [cytosol] => ADP [cytosol] + H+ [cytosol] + Phosphate [cytosol] + Phosphatidylglycerol (dihexadecanoyl, n-C16:0) [periplasm]. Phosphatidylglycerol transport via ABC system (n-C16:0, periplasm), encoded by WP_092518069.1 or WP_092518924.1.
- ATP [cytosol] + H2O [cytosol] + Phosphatidylglycerol (dihexadec-9-enoyl, n-C16:1) [cytosol] => ADP [cytosol] + H+ [cytosol] + Phosphate [cytosol] + Phosphatidylglycerol (dihexadec-9-enoyl, n-C16:1) [periplasm]. Phosphatidylglycerol transport via ABC system (n-C16:1, periplasm), encoded by WP_092518069.1 or WP_092518924.1.
- ATP [cytosol] + H2O [cytosol] + Phosphatidylglycerol (dioctadecanoyl, n-C18:0) [cytosol] => ADP [cytosol] + H+ [cytosol] + Phosphate [cytosol] + Phosphatidylglycerol (dioctadecanoyl, n-C18:0) [periplasm]. Phosphatidylglycerol transport via ABC system (n-C18:0, periplasm), encoded by WP_092518069.1 or WP_092518924.1.
- ATP [cytosol] + H2O [cytosol] + Phosphatidylglycerol (dioctadec-11-enoyl, n-C18:1) [cytosol] => ADP [cytosol] + H+ [cytosol] + Phosphate [cytosol] + Phosphatidylglycerol (dioctadec-11-enoyl, n-C18:1) [periplasm]. Phosphatidylglycerol transport via ABC system (n-C18:1, periplasm), encoded by WP_092518069.1 or WP_092518924.1.
- ATP [cytosol] + H2O [cytosol] + Phosphatidylglycerophosphate (didodecanoyl, n-C12:0) [cytosol] => ADP [cytosol] + H+ [cytosol] + Phosphate [cytosol] + Phosphatidylglycerophosphate (didodecanoyl, n-C12:0) [periplasm]. Phosphatidylglycerophosphate transport via ABC system (n-C12:0, periplasm), encoded by WP_092518069.1 or WP_092518924.1 or WP_092519986.1.
- ATP [cytosol] + H2O [cytosol] + Phosphatidylglycerophosphate (ditetradecanoyl, n-C14:0) [cytosol] => ADP [cytosol] + H+ [cytosol] + Phosphate [cytosol] + Phosphatidylglycerophosphate (ditetradecanoyl, n-C14:0) [periplasm]. Phosphatidylglycerophosphate transport via ABC system (n-C14:0, periplasm), encoded by WP_092518069.1 or WP_092518924.1.
- ATP [cytosol] + H2O [cytosol] + Phosphatidylglycerophosphate (ditetradec-7-enoyl, n-C14:1) [cytosol] => ADP [cytosol] + H+ [cytosol] + Phosphate [cytosol] + Phosphatidylglycerophosphate (ditetradec-7-enoyl, n-C14:1) [periplasm]. Phosphatidylglycerophosphate transport via ABC system (n-C14:1, periplasm), encoded by WP_092518069.1 or WP_092518924.1.
- ATP [cytosol] + H2O [cytosol] + Phosphatidylglycerophosphate (dihexadecanoyl, n-C16:0) [cytosol] => ADP [cytosol] + H+ [cytosol] + Phosphate [cytosol] + Phosphatidylglycerophosphate (dihexadecanoyl, n-C16:0) [periplasm]. Phosphatidylglycerophosphate transport via ABC system (n-C16:0, periplasm), encoded by WP_092518069.1 or WP_092518924.1 or WP_092519986.1.
- ATP [cytosol] + H2O [cytosol] + Phosphatidylglycerophosphate (dihexadec-9-enoyl, n-C16:1) [cytosol] => ADP [cytosol] + H+ [cytosol] + Phosphate [cytosol] + Phosphatidylglycerophosphate (dihexadec-9-enoyl, n-C16:1) [periplasm]. Phosphatidylglycerophosphate transport via ABC system (n-C16:1, periplasm), encoded by WP_092518069.1 or WP_092518924.1 or WP_092519986.1.
- ATP [cytosol] + H2O [cytosol] + Phosphatidylglycerophosphate (dioctadecanoyl, n-C18:0) [cytosol] => ADP [cytosol] + H+ [cytosol] + Phosphate [cytosol] + Phosphatidylglycerophosphate (dioctadecanoyl, n-C18:0) [periplasm]. Phosphatidylglycerophosphate transport via ABC system (n-C18:0, periplasm), encoded by WP_092518069.1 or WP_092518924.1 or WP_092519986.1.
- ATP [cytosol] + H2O [cytosol] + Phosphatidylglycerophosphate (dioctadec-11-enoyl, n-C18:1) [cytosol] => ADP [cytosol] + H+ [cytosol] + Phosphate [cytosol] + Phosphatidylglycerophosphate (dioctadec-11-enoyl, n-C18:1) [periplasm]. Phosphatidylglycerophosphate transport via ABC system (n-C18:1, periplasm), encoded by WP_092518069.1 or WP_092518924.1 or WP_092519986.1.
- H+ [periplasm] + L-Phenylalanine [periplasm] <=> H+ [cytosol] + L-Phenylalanine [cytosol]. L-phenylalanine reversible transport via proton symport (periplasm), encoded by WP_092517314.1.
- Sodium [periplasm] + (R)-Pantothenate [periplasm] => Sodium [cytosol] + (R)-Pantothenate [cytosol]. Pantothenate sodium symporter (periplasm), encoded by WP_092518369.1.
- Propanal [cytosol] <=> Propanal [periplasm]. Propanal transport via channel (periplasm), no gene assigned.
- Sodium [periplasm] + Propionate (n-C3:0) [periplasm] => Sodium [cytosol] + Propionate (n-C3:0) [cytosol]. Na+/Propionate symporter (periplasm), encoded by WP_092519040.1.
- H+ [periplasm] + Phenylpropanoate [periplasm] <=> H+ [cytosol] + Phenylpropanoate [cytosol]. 3-phenylpropionate transport via proton symport, reversible (periplasm), encoded by WP_092519091.1.
- ATP [cytosol] + H2O [cytosol] + L-Prolinylglycine [periplasm] => ADP [cytosol] + H+ [cytosol] + Phosphate [cytosol] + L-Prolinylglycine [cytosol]. L-Prolinylglycine (Pro-Gly) transport via ABC system (periplasm), encoded by WP_092520189.1 and WP_092520192.1 and WP_092520194.1 and WP_092520196.1 and WP_092520198.1.
- H+ [periplasm] + L-Proline [periplasm] <=> H+ [cytosol] + L-Proline [cytosol]. L-proline reversible transport via proton symport (periplasm), encoded by WP_092520876.1.
- Sodium [periplasm] + L-Proline [periplasm] => Sodium [cytosol] + L-Proline [cytosol]. Na+/Proline-L symporter (periplasm), encoded by WP_092519040.1.
- ATP [cytosol] + H2O [cytosol] + Putrescine [periplasm] => ADP [cytosol] + H+ [cytosol] + Phosphate [cytosol] + Putrescine [cytosol]. Putrescine transport via ABC system (periplasm) (EC 3.6.3.31), encoded by WP_092520072.1 and WP_092520074.1 and WP_092520075.1 and WP_092520076.1.
- H+ [periplasm] + Putrescine [periplasm] => H+ [cytosol] + Putrescine [cytosol]. Putrescine transport in via proton symport, encoded by WP_092519654.1.
- Pyridoxamine [periplasm] => Pyridoxamine [cytosol]. Pyridoxamine import, no gene assigned.
- Pyridoxal [periplasm] => Pyridoxal [cytosol]. Pyridoxal import, no gene assigned.
- ATP [cytosol] + H2O [cytosol] + Salmochelin-S4 [cytosol] => ADP [cytosol] + H+ [cytosol] + Phosphate [cytosol] + Salmochelin-S4 [periplasm]. Salmochelin S4 transport via ABC system periplasm, encoded by WP_092517688.1 or WP_092519404.1.
- H+ [periplasm] + L-Serine [periplasm] <=> H+ [cytosol] + L-Serine [cytosol]. L-serine reversible transport via proton symport (periplasm), encoded by WP_092518860.1.
- Sodium [periplasm] + L-Serine [periplasm] => Sodium [cytosol] + L-Serine [cytosol]. L-serine via sodium symport (periplasm), encoded by WP_092518209.1.
- H+ [periplasm] + Shikimate [periplasm] => H+ [cytosol] + Shikimate [cytosol]. Shikimate transport in via proton symport (periplasm), no gene assigned.
- ATP [cytosol] + H2O [cytosol] + Spermidine [periplasm] => ADP [cytosol] + H+ [cytosol] + Phosphate [cytosol] + Spermidine [cytosol]. Spermidine transport via ABC system (periplasm) (EC 3.6.3.31), encoded by WP_092520072.1 and WP_092520074.1 and WP_092520075.1 and WP_092520076.1.
- ATP [cytosol] + H2O [cytosol] + Sulfoacetate [periplasm] => ADP [cytosol] + H+ [cytosol] + Phosphate [cytosol] + Sulfoacetate [cytosol]. Sulfoacetate transport via ABC system (periplasm), no gene assigned.
- 3 H+ [periplasm] + D-tartrate [periplasm] => 3 H+ [cytosol] + D-tartrate [cytosol]. D-tartrate transport via proton symport (3 H) (periplasm), encoded by WP_092518704.1.
- ATP [cytosol] + H2O [cytosol] + Taurine [periplasm] => ADP [cytosol] + H+ [cytosol] + Phosphate [cytosol] + Taurine [cytosol]. Taurine transport via ABC system (periplasm) (EC 3.6.3.36), no gene assigned.
- ATP [cytosol] + H2O [cytosol] + Thiamin [periplasm] => ADP [cytosol] + H+ [cytosol] + Phosphate [cytosol] + Thiamin [cytosol]. Thiamine transport via ABC system (periplasm), encoded by WP_092517626.1 and WP_092517628.1 and WP_092517630.1.
- H+ [periplasm] + Thymidine [periplasm] <=> H+ [cytosol] + Thymidine [cytosol]. Thymidine transport in via proton symport (periplasm), encoded by WP_092519052.1.
- Phosphoenolpyruvate [cytosol] + Trehalose [periplasm] => Pyruvate [cytosol] + Alpha,alpha'-Trehalose 6-phosphate [cytosol]. Trehalose transport via PEP:Pyr PTS (periplasm) (EC 2.7.1.69), encoded by (WP_092519056.1 and WP_092519058.1 and WP_092521388.1) or (WP_092519056.1 and WP_092519057.1 and WP_092519058.1 and WP_092521388.1).
- H+ [periplasm] + L-Tryptophan [periplasm] <=> H+ [cytosol] + L-Tryptophan [cytosol]. L-tryptophan reversible transport via proton symport (periplasm), encoded by WP_092517314.1 or WP_092519665.1.
- H+ [periplasm] + L-Tyrosine [periplasm] <=> H+ [cytosol] + L-Tyrosine [cytosol]. L-tyrosine reversible transport via proton symport (periplasm), encoded by WP_092517314.1 or WP_092519841.1.
- H+ [periplasm] + Uracil [periplasm] => H+ [cytosol] + Uracil [cytosol]. Uracil transport in via proton symport (periplasm), encoded by WP_092517338.1.
- Urea [periplasm] <=> Urea [cytosol]. Urea transport via facilitate diffusion (periplasm), encoded by WP_092520251.1.
- H+ [periplasm] + Uridine [periplasm] <=> H+ [cytosol] + Uridine [cytosol]. Uridine transport in via proton symport (periplasm), encoded by WP_092519052.1.
- H+ [periplasm] + L-Valine [periplasm] <=> H+ [cytosol] + L-Valine [cytosol]. L-valine reversible transport via proton symport (periplasm), encoded by WP_092517123.1 or (WP_092518154.1 and WP_092518156.1).
- H+ [periplasm] + Xanthine [periplasm] => H+ [cytosol] + Xanthine [cytosol]. Xanthine transport in via proton symport (periplasm), encoded by WP_092520244.1.
- H+ [periplasm] + D-Xylose [periplasm] => H+ [cytosol] + D-Xylose [cytosol]. D-xylose transport in via proton symport (periplasm), no gene assigned.
- L-Arabinose [periplasm] + H+ [periplasm] <=> L-Arabinose [cytosol] + H+ [cytosol]. L-arabinose transport via proton symport (periplasm), no gene assigned.
- L-Arabinose [cytosol] + H+ [periplasm] => H+ [cytosol] + L-Arabinose [periplasm]. L-arabinose transport via proton antiport (periplasm), encoded by WP_092517324.1.
- ATP [cytosol] + H2O [cytosol] + L-Arginine [periplasm] => ADP [cytosol] + L-Arginine [cytosol] + H+ [cytosol] + Phosphate [cytosol]. L-arginine transport via ABC system (periplasm) (EC 3.6.3.21), encoded by WP_092518866.1 and WP_092518867.1 and WP_092518878.1 and WP_092518880.1.
- Agmatine [cytosol] + L-Arginine [periplasm] <=> L-Arginine [cytosol] + Agmatine [periplasm]. Arginine/agmatine antiport (periplasm), encoded by WP_092519319.1.
- Ornithine [cytosol] + L-Arginine [periplasm] <=> L-Arginine [cytosol] + Ornithine [periplasm]. Arginine/ornithine antiporter (periplasm), encoded by WP_092519328.1.
- L-Arginine [cytosol] + H+ [periplasm] => H+ [cytosol] + L-Arginine [periplasm]. L-arginine transport out via proton antiport (cytoplasm to periplasm), encoded by WP_092519969.1.
- H+ [periplasm] + D Arabinose [periplasm] => H+ [cytosol] + D Arabinose [cytosol]. D-arabinose transport via proton symport (periplasm), encoded by WP_092516974.1.
- H+ [periplasm] + D Arabinose [cytosol] => H+ [cytosol] + D Arabinose [periplasm]. D-arabinose transport via proton antiport (periplasm), encoded by WP_092517324.1 or WP_092519532.1.
- Formate [periplasm] + H+ [periplasm] => Formate [cytosol] + H+ [cytosol]. Formate transport via proton symport (uptake only, periplasm), encoded by WP_092518906.1.
- Formate [cytosol] => Formate [periplasm]. Formate transport via diffusion (cytoplasm to periplasm), encoded by WP_092518906.1.
- Lactose [cytosol] + H+ [periplasm] => H+ [cytosol] + Lactose [periplasm]. Lactose transport via proton aniport (periplasm), encoded by WP_092517324.1.
- H+ [periplasm] + Lactose [periplasm] <=> H+ [cytosol] + Lactose [cytosol]. Lactose transport via proton symport (periplasm), no gene assigned.
- H+ [periplasm] + L-Lysine [periplasm] => H+ [cytosol] + L-Lysine [cytosol]. L-lysine transport in via proton symport (periplasm), encoded by WP_092519660.1.
- L-Lysine [cytosol] + H+ [periplasm] => H+ [cytosol] + L-Lysine [periplasm]. L-lysine transport out via proton antiport (cytoplasm to periplasm), encoded by WP_092519969.1.
- L-Threonine [cytosol] + H+ [periplasm] => H+ [cytosol] + L-Threonine [periplasm]. L-threonine efflux transport via proton antiport (periplasm), encoded by WP_092520454.1.
- Sodium [periplasm] + L-Threonine [periplasm] => Sodium [cytosol] + L-Threonine [cytosol]. L-threonine  via sodium symport (periplasm), encoded by WP_092518209.1.